Pathway: Base excision repair - Sinorhizobium americanum
KEGG pathway same03410
Organism: Sinorhizobium americanum (Prokaryotes > Bacteria > Alphaproteobacteria > Sinorhizobium)
Projected from a reference pathway through KEGG orthologs, so not all of it need apply to this organism.
Class: Genetic Information Processing > Replication and repair

Base excision repair (BER) is the predominant DNA damage repair pathway for the processing of small base lesions, derived from oxidation and alkylation damages. BER is normally defined as DNA repair initiated by lesion-specific DNA glycosylases and completed by either of the two sub-pathways: short-patch BER where only one nucleotide is replaced and long-patch BER where 2-13 nucleotides are replaced. Each sub-pathway of BER relies on the formation of protein complexes that assemble at the site of the DNA lesion and facilitate repair in a coordinated fashion. This process of complex formation appears to provide an increase in specificity and efficiency to the BER pathway, thereby facilitating the maintenance of genome integrity by preventing the accumulation of highly toxic repair intermediates.

Genes
  nth (SAMCFNEI73_Ch0199): endonuclease III [K10773; EC 3.2.2.-, 4.2.99.18]
  ung (SAMCFNEI73_Ch3355): uracil-DNA glycosylase [K03648; EC 3.2.2.27]
  mutY (SAMCFNEI73_Ch0988): A/G-specific adenine glycosylase [K03575; EC 3.2.2.31]
  SAMCFNEI73_pC0695: 3-methyladenine DNA glycosylase [K03652; EC 3.2.2.21]
  mutM (SAMCFNEI73_Ch0369): formamidopyrimidine-DNA glycosylase MutM [K10563; EC 3.2.2.23, 4.2.99.18]
  SAMCFNEI73_Ch3007: DNA-3-methyladenine glycosidase [K01247; EC 3.2.2.21]
  guaA (SAMCFNEI73_Ch0819): GMP synthase [K01246; EC 3.2.2.20]
  SAMCFNEI73_Ch1103: DNA polymerase [K21929; EC 3.2.2.27]
  SAMCFNEI73_pC0702: DNA-directed DNA polymerase protein [K21929; EC 3.2.2.27]
  xthA (SAMCFNEI73_Ch1651): exodeoxyribonuclease III [K01142; EC 3.1.11.2]
  xthA (SAMCFNEI73_Ch3583): exodeoxyribonuclease III [K01142; EC 3.1.11.2]
  xthA (SAMCFNEI73_pC0591): exodeoxyribonuclease III [K01142; EC 3.1.11.2]
  polA (SAMCFNEI73_Ch0165): DNA polymerase I [K02335; EC 2.7.7.7]
  recJ (SAMCFNEI73_Ch1692): single-stranded-DNA-specific exonuclease RecJ [K07462; EC 3.1.-.-]
  ligA (SAMCFNEI73_Ch2452): NAD-dependent DNA ligase LigA [K01972; EC 6.5.1.2]
